# Tyrosine metabolism - Agrococcus sp. SGAir0287
KEGG pathway agg00350
Organism: Agrococcus sp. SGAir0287 (Prokaryotes > Bacteria > Actinomycetota > Agrococcus)
Derived from the reference map by orthology, which does not show that the pathway is active here.
Class: Metabolism > Amino acid metabolism

Reactions:
  L-Tyrosine <=> 3-(4-Hydroxyphenyl)pyruvate. L-Tyrosine + 2-Oxoglutarate <=> 3-(4-Hydroxyphenyl)pyruvate + L-Glutamate (R00734, EC 2.6.1.1, 2.6.1.9). Catalysed by aspartate aminotransferase: C1N71_02870; histidinol-phosphate aminotransferase: C1N71_09395, C1N71_14410.
  2-Hydroxy-5-carboxymethylmuconate semialdehyde <=> 5-Carboxymethyl-2-hydroxymuconate. 2-Hydroxy-5-carboxymethylmuconate semialdehyde + NAD+ + H2O <=> 5-Carboxymethyl-2-hydroxymuconate + NADH + H+ (R04418, EC 1.2.1.60). Catalysed by 5-carboxymethyl-2-hydroxymuconic-semialdehyde dehydrogenase: hpaE (C1N71_04400).
  Maleylpyruvate <=> 3-Fumarylpyruvate (R03868, EC 5.2.1.4). Catalysed by maleylpyruvate isomerase: C1N71_02385.
  4-Hydroxyphenylacetate => 3,4-Dihydroxyphenylacetate. 4-Hydroxyphenylacetate + Oxygen + NADH + H+ <=> 3,4-Dihydroxyphenylacetate + NAD+ + H2O (R02698, EC 1.14.14.9). Catalysed by 4-hydroxyphenylacetate 3-monooxygenase: C1N71_05285.
  2-Hydroxyhepta-2,4-dienedioate => 2,4-Dihydroxyhept-2-enedioate. 2-Hydroxyhepta-2,4-dienedioate + H2O <=> 2,4-Dihydroxyhept-2-enedioate (R06897, EC 4.2.1.-). Catalysed by 2-oxo-hept-3-ene-1,7-dioate hydratase: C1N71_04390.
  2,4-Dihydroxyhept-2-enedioate => Succinate semialdehyde. Succinate semialdehyde + Pyruvate <=> 2,4-Dihydroxyhept-2-enedioate (R01647, EC 4.1.2.52). Catalysed by 4-hydroxy-2-oxoheptanedioate aldolase: C1N71_04385.
  Succinate semialdehyde => Succinate. Succinate semialdehyde + NAD+ + H2O <=> Succinate + NADH + H+ (R00713, EC 1.2.1.16). Catalysed by succinate-semialdehyde dehydrogenase / glutarate-semialdehyde dehydrogenase: C1N71_00240, C1N71_00795, C1N71_03325, C1N71_11365.
  Succinate semialdehyde => Succinate. Succinate semialdehyde + NADP+ + H2O <=> Succinate + NADPH + H+ (R00714, EC 1.2.1.16, 1.2.1.79). Catalysed by succinate-semialdehyde dehydrogenase / glutarate-semialdehyde dehydrogenase: C1N71_00240, C1N71_00795, C1N71_03325, C1N71_11365.
  2-Oxohept-3-enedioate => 2,4-Dihydroxyhept-2-enedioate. 2-Oxohept-3-enedioate + H2O <=> 2,4-Dihydroxyhept-2-enedioate (R04132, EC 4.2.1.-). Catalysed by 2-oxo-hept-3-ene-1,7-dioate hydratase: C1N71_04390.
  3-Hydroxyphenylacetate => 3,4-Dihydroxyphenylacetate. 3-Hydroxyphenylacetate + Oxygen + NADH + H+ <=> 3,4-Dihydroxyphenylacetate + NAD+ + H2O (R03299, EC 1.14.14.9). Catalysed by 4-hydroxyphenylacetate 3-monooxygenase: C1N71_05285.
  3,4-Dihydroxyphenylethyleneglycol <=> 3,4-Dihydroxymandelaldehyde. 3,4-Dihydroxyphenylethyleneglycol + NAD+ <=> 3,4-Dihydroxymandelaldehyde + NADH + H+ (R04880, EC 1.1.1.1). Catalysed by alcohol dehydrogenase, propanol-preferring: C1N71_02195, C1N71_13870.
